Organism: Ceratophyllum demersum
Source: MapMan bin assignment (PLAZA 5.0)

Genes assigned to this bin (1):
- CDE02G3984

MapMan bin: Photosynthesis > photophosphorylation > photosystem II > repair and reassembly cycle > assembly factor (CYP38)
Identifier: 1.1.1.4.8
Parent bin: Photosynthesis > photophosphorylation > photosystem II > repair and reassembly cycle
